Mycolic acid biosynthesis - Allobranchiibius sp. GilTou73
KEGG pathway alx00074
Organism: Allobranchiibius sp. GilTou73 (Prokaryotes > Bacteria > Actinomycetota > Allobranchiibius)
Projected from a reference pathway through KEGG orthologs, so not all of it need apply to this organism.
Class: Metabolism > Lipid metabolism

## Reactions
* Acetyl-CoA => Malonyl-CoA. ATP + Acetyl-CoA + HCO3- <=> ADP + Orthophosphate + Malonyl-CoA (R00742, EC 6.4.1.2). Catalysed by acetyl-CoA/propionyl-CoA/long-chain acyl-CoA carboxylase, biotin carboxylase, biotin carboxyl carrier protein: LVQ62_08305; acetyl-CoA/propionyl-CoA carboxylase carboxyl transferase subunit: LVQ62_14220.
* Long-chain trans-2-enoyl-[acyl-carrier protein] => Long-chain acyl-[acyl-carrier protein]. Long-chain acyl-[acyl-carrier protein] + NAD+ <=> Long-chain trans-2-enoyl-[acyl-carrier protein] + NADH + H+ (R13261, EC 1.3.1.118). Catalysed by meromycolic acid enoyl-[acyl-carrier protein] reductase: fabI (LVQ62_12190).
* Very-long-chain trans-2-enoyl-[acyl-carrier protein] => Very-long-chain acyl-[acyl-carrier protein]. Very-long-chain acyl-[acyl-carrier protein] + NAD+ <=> Very-long-chain trans-2-enoyl-[acyl-carrier protein] + NADH + H+ (R13265, EC 1.3.1.118). Catalysed by meromycolic acid enoyl-[acyl-carrier protein] reductase: fabI.
* Ultra-long-chain mono-unsaturated trans-2-enoyl-[acyl-carrier protein] => Ultra-long-chain mono-unsaturated acyl-[acyl-carrier protein]. Ultra-long-chain mono-unsaturated acyl-[acyl-carrier protein] + NAD+ <=> Ultra-long-chain mono-unsaturated trans-2-enoyl-[acyl-carrier protein] + NADH + H+ (R13269, EC 1.3.1.118). Catalysed by meromycolic acid enoyl-[acyl-carrier protein] reductase: fabI.
* Ultra-long-chain di-unsaturated trans-2-enoyl-[acyl-carrier protein] => Ultra-long-chain di-unsaturated acyl-[acyl-carrier protein]. Ultra-long-chain di-unsaturated acyl-[acyl-carrier protein] + NAD+ <=> Ultra-long-chain di-unsaturated trans-2-enoyl-[acyl-carrier protein] + NADH + H+ (R13273, EC 1.3.1.118). Catalysed by meromycolic acid enoyl-[acyl-carrier protein] reductase: fabI.
* Very-long-chain acyl-CoA => Very-long-chain alpha-carboxyacyl-CoA. ATP + Very-long-chain acyl-CoA + HCO3- <=> ADP + Orthophosphate + Very-long-chain alpha-carboxyacyl-CoA (R13256, EC 6.4.1.-). Catalysed by acetyl-CoA/propionyl-CoA/long-chain acyl-CoA carboxylase, biotin carboxylase, biotin carboxyl carrier protein: LVQ62_08305; propionyl-CoA/long-chain acyl-CoA carboxylase carboxyl transferase subunit: LVQ62_16430.
* Apo-[acyl-carrier protein] => Acyl-carrier protein. CoA + Apo-[acyl-carrier protein] <=> Adenosine 3',5'-bisphosphate + Acyl-carrier protein (R01625, EC 2.7.8.7). Catalysed by holo-[acyl-carrier protein] synthase: LVQ62_17245.

## Other genes on the map
* LVQ62_14210: acyl carrier protein [K02078]
* LVQ62_16280: acyl carrier protein [K02078]
* LVQ62_03630: acyl-ACP desaturase [K03921; EC 1.14.19.2, 1.14.19.11, 1.14.19.26]
